One subsystem of AGORA2 Pseudomonas mendocina EGD AQ5, a genome-scale metabolic model of Pseudomonas mendocina EGD AQ5, version 2.01: 31 reactions and 18 genes.
Reactions are grouped by the subsystem they have in other AGORA2 strains.

1. Glucosyltransferase IV, reversible, EC 2.4.1.-
   phosphate + Sucrose ⇌ D-Fructose + D-Glucose 1-phosphate  (cytoplasm)
   Genes: O203_RS45610
   MetaNetX MNXR79288

2. 3-deoxy-D-manno-octulosonic-acid 8-phosphate synthease, reversible, EC 2.5.1.55
   D-Arabinose 5-phosphate + H2O + Phosphoenolpyruvate ⇌ 3-Deoxy-D-manno-octulosonate 8-phosphate + phosphate  (cytoplasm)
   Genes: O203_RS42305
   MetaNetX MNXR3176

3. 3-deoxy-manno-octulosonate-8-phosphatase, EC 3.1.3.45
   H2O + 3-Deoxy-D-manno-octulosonate 8-phosphate → 3-Deoxy-D-manno-2-octulosonate + phosphate  (cytoplasm)
   Genes: O203_RS30190
   MetaNetX MNXR3175

4. 3-deoxy-manno-octulosonate cytidylyltransferase, EC 2.7.7.38
   CTP + 3-Deoxy-D-manno-2-octulosonate → CMP-3-deoxy-D-manno-octulosonate + Diphosphate  (cytoplasm)
   Genes: O203_RS33770
   MetaNetX MNXR69298

5. 3-deoxy-D-manno-octulosonic acid transferase, EC 2.4.99.13
   CMP-3-deoxy-D-manno-octulosonate + KDO-lipid IV(A) ⇌ CMP + H+ + KDO(2)-lipid IV(A)  (cytoplasm)
   MetaNetX MNXR3620

6. Endotoxin Synthesis (lauroyl transferase), EC 2.3.1.-
   Dodecanoyl-ACP (n-C12:0ACP) + KDO(2)-lipid IV(A) → acyl carrier protein + KDO(2)-lipid IV(A) with laurate  (cytoplasm)
   Genes: O203_RS25755 or O203_RS31785
   MetaNetX MNXR37169

7. Endotoxin Synthesis (myristoyl transferase), EC 2.3.1.-
   KDO(2)-lipid IV(A) with laurate + Myristoyl-ACP (n-C14:0ACP) → acyl carrier protein + KDO(2)-lipid (A)  (cytoplasm)
   MetaNetX MNXR26675

8. heptosyltransferase I (LPS core synthesis), EC 2.4.1.-
   ADP-L-glycero-D-manno-heptose + KDO(2)-lipid (A) → ADP + H+ + heptosyl-kdo2-lipidA  (cytoplasm)
   Genes: O203_RS28570
   MetaNetX MNXR2941

9. heptosyltransferase II (LPS core synthesis), EC 2.4.1.-
   ADP-L-glycero-D-manno-heptose + heptosyl-kdo2-lipidA → ADP + H+ + heptosyl-heptosyl-kdo2-lipidA  (cytoplasm)
   Genes: O203_RS28565
   MetaNetX MNXR2942

10. LPS heptose kinase I (LPS core synthesis), EC 2.7.1.166
   ATP + heptosyl-heptosyl-kdo2-lipidA → ADP + H+ + phospho-heptosyl-heptosyl-kdo2-lipidA  (cytoplasm)
   Genes: O203_RS28580
   MetaNetX MNXR69227

11. heptosyltransferase III (LPS core synthesis), EC 2.4.1.-
   ADP-L-glycero-D-manno-heptose + phospho-heptosyl-heptosyl-kdo2-lipidA → ADP + H+ + heptosyl-phospho-heptosyl-heptosyl-kdo2-lipidA  (cytoplasm)
   MetaNetX MNXR83108

12. LPS heptose kinase II (LPS core synthesis), EC 2.7.1.167
   ATP + heptosyl-phospho-heptosyl-heptosyl-kdo2-lipidA → ADP + H+ + phospho-heptosyl-phospho-heptosyl-heptosyl-kdo2-lipidA  (cytoplasm)
   MetaNetX MNXR69228

13. 3-deoxy-D-manno-octulosonic acid transferase III (LPS core biosynthesis), EC 2.4.99.12
   CMP-3-deoxy-D-manno-octulosonate + phospho-heptosyl-phospho-heptosyl-heptosyl-kdo2-lipidA → CMP + H+ + kdo-phospho-heptosyl-phospho-heptosyl-heptosyl-kdo2-lipidA  (cytoplasm)
   MetaNetX MNXR69478

14. rhamnosyltransferase I (LPS core biosynthesis), EC 2.4.1.-
   dTDP-L-rhamnose + kdo-phospho-heptosyl-phospho-heptosyl-heptosyl-kdo2-lipidA → dTDP + H+ + inner core oligosaccharide lipid A (E coli)  (cytoplasm)
   MetaNetX MNXR94267

15. glucosyltransferase I (LPS core synthesis), EC 2.4.1.-
   inner core oligosaccharide lipid A (E coli) + UDPglucose → glucosyl-inner core oligosaccharide lipid A + H+ + UDP  (cytoplasm)
   Genes: O203_RS28575
   MetaNetX MNXR94192

16. galactosyltransferase I (LPS core synthesis), EC 2.4.1.-
   glucosyl-inner core oligosaccharide lipid A + UDPglucose → galactosyl-glucosyl-inner core oligosaccharide lipid A + H+ + UDP  (cytoplasm)
   MetaNetX MNXR69104

17. glucosyltransferase II (LPS core synthesis), EC 2.4.1.-
   galactosyl-glucosyl-inner core oligosaccharide lipid A + UDPglucose → glucosyl-galactosyl-glucosyl-inner core oligosaccharide lipid A + H+ + UDP  (cytoplasm)
   MetaNetX MNXR69158

18. glucosyltransferase III (LPS core synthesis), EC 2.4.1.-
   glucosyl-galactosyl-glucosyl-inner core oligosaccharide lipid A + UDPglucose → glucosyl-glucosyl-galactosyl-glucosyl-inner core oligosaccharide lipid A + H+ + UDP  (cytoplasm)
   MetaNetX MNXR69159

19. heptosyltransferase IV (LPS core synthesis), EC 2.4.1.56
   ADP-L-glycero-D-manno-heptose + glucosyl-glucosyl-galactosyl-glucosyl-inner core oligosaccharide lipid A → ADP + core oligosaccharide lipid A + H+  (cytoplasm)
   MetaNetX MNXR83109

20. 3-deoxy-D-manno-octulosonic acid transferase, EC 2.4.99.12
   CMP-3-deoxy-D-manno-octulosonate + 2,3,23-Tetrakis(beta-hydroxymyristoyl)-D-glucosaminyl-1,6-beta-D-glucosamine 1,4-bisphosphate → CMP + H+ + KDO-lipid IV(A)  (cytoplasm)
   MetaNetX MNXR3619

21. sedoheptulose 7-phosphate isomerase (reversible), EC 5.3.1.-
   Sedoheptulose 7-phosphate ⇌ D-Glycero-D-manno-heptose 7-phosphate  (cytoplasm)
   MetaNetX MNXR19002

22. D-glycero-D-manno-heptose 7-phosphate kinase, EC 2.7.1.167, 2.7.7.70
   ATP + D-Glycero-D-manno-heptose 7-phosphate → ADP + D-Glycero-D-manno-heptose 1,7-bisphosphate + H+  (cytoplasm)
   MetaNetX MNXR58824

23. D-glycero-D-manno-heptose 1,7-bisphosphate phosphatase, EC 3.1.3.82, 3.1.3.83
   D-Glycero-D-manno-heptose 1,7-bisphosphate + H2O → D-Glycero-D-manno-heptose 1-phosphate + phosphate  (cytoplasm)
   Genes: O203_RS25730
   MetaNetX MNXR2786

24. D-glycero-D-manno-hepose 1-phosphate adenyltransferase, EC 2.7.1.167, 2.7.7.70
   ATP + D-Glycero-D-manno-heptose 1-phosphate + H+ → ADP-D-glycero-D-manno-heptose + Diphosphate  (cytoplasm)
   MetaNetX MNXR74523

25. ADP-D-glycero-D-manno-heptose epimerase, EC 5.1.3.20
   ADP-D-glycero-D-manno-heptose → ADP-L-glycero-D-manno-heptose  (cytoplasm)
   MetaNetX MNXR74422

26. dTDP-4-dehydrorhamnose reductase, reversible, EC 1.1.1.133
   dTDP-4-dehydro-6-deoxy-L-mannose(2-) + H+ + NADPH ⇌ dTDP-L-rhamnose + NADP+  (cytoplasm)
   Genes: O203_RS40775 or O203_RS46925
   MetaNetX MNXR69950

27. UDP-3-O-acetylglucosamine deacetylase, EC 3.5.1.108
   H2O + UDP-3-O-(3-hydroxytetradecanoyl)-N-acetylglucosamine → Acetate + UDP-3-O-(3-hydroxytetradecanoyl)-D-glucosamine  (cytoplasm)
   Genes: O203_RS30470
   MetaNetX MNXR56025

28. UDP-3-O-(3-hydroxymyristoyl)glucosamine acyltransferase, EC 2.3.1.191
   (R)-3-Hydroxytetradecanoyl-[acyl-carrier protein] + UDP-3-O-(3-hydroxytetradecanoyl)-D-glucosamine → acyl carrier protein + H+ + UDP-2,3-bis(3-hydroxytetradecanoyl)glucosamine  (cytoplasm)
   Genes: O203_RS42350
   MetaNetX MNXR38093

29. Lipid A disaccaride synthase, EC 2.4.1.182
   2,3-Bis(3-hydroxytetradecanoyl)-beta-D-glucosaminyl 1-phosphate + UDP-2,3-bis(3-hydroxytetradecanoyl)glucosamine → H+ + Lipid A Disaccharide + UDP  (cytoplasm)
   Genes: O203_RS42335
   MetaNetX MNXR55674

30. Tetraacyldisaccharide 4kinase, EC 2.7.1.130
   ATP + Lipid A Disaccharide → ADP + H+ + 2,3,23-Tetrakis(beta-hydroxymyristoyl)-D-glucosaminyl-1,6-beta-D-glucosamine 1,4-bisphosphate  (cytoplasm)
   Genes: O203_RS33760
   MetaNetX MNXR5010

31. UDP-sugar hydrolase, EC 3.6.1.45
   H2O + UDP-2,3-bis(3-hydroxytetradecanoyl)glucosamine → 2 H+ + 2,3-Bis(3-hydroxytetradecanoyl)-beta-D-glucosaminyl 1-phosphate + UMP  (cytoplasm)
   Genes: O203_RS38655
   MetaNetX MNXR5314

Subsystem: Lipopolysaccharide biosynthesis